# EHD1
Organism: Homo sapiens

Predicted complexes listed under this subunit:
EHD4, EHD1 [hu.MAP3]
ACTMAP, EHD1 [hu.MAP]
EHD4, EHD1, EHD3 [hu.MAP3]
DGKQ, KYAT1, EHD4, EHD1 [Havugimana2012]